EMBL GEMs Lysinimicrobium mangrovi NBRC 105856: Cysteine Metabolism
Organism: Lysinimicrobium mangrovi NBRC 105856
13 reactions and 18 genes.
The model file names no subsystems; reactions are grouped by the subsystem or pathway that their identifiers have in BiGG, VMH, KEGG or MetaCyc, so a group may be only a fragment of its pathway.

1. Alanyl aminopeptidase (cys-gly), EC 3.4.13.18
   Cys-Gly + H2O → L-Cysteine + Glycine  (cytosol)
   Genes: WP_042211890.1 or WP_042215271.1 or WP_052405499.1

2. Cysteine synthase  Thiosulfate, EC 2.5.1.47, 2.5.1.49, 4.2.99.8
   O-Acetyl-L-serine + Reduced thioredoxin + Thiosulfate ⇌ Acetate + L-Cysteine + H+ + Sulfite + Oxidized thioredoxin  (cytosol)
   Genes: WP_042215253.1

3. Cysteine desulfurase
   L-Cysteine → L-Alanine + Sulfur  (cytosol)
   Genes: WP_052405499.1

4. Sulfite reductase  NADPH2, EC 1.8.1.2
   5 H+ + 3 Nicotinamide adenine dinucleotide phosphate - reduced + Sulfite → 3 H2O + Hydrogen sulfide + 3 Nicotinamide adenine dinucleotide phosphate  (cytosol)

5. Cysteine synthase, EC 2.5.1.65
   O-Acetyl-L-serine + Hydrogen sulfide → Acetate + L-Cysteine + H+  (cytosol)
   Genes: WP_042215253.1 or WP_042216290.1

6. Cysteine synthase, EC 2.5.1.47, 2.5.1.65
   O-Acetyl-L-serine + Hydrogen sulfide → Acetate + L-Cysteine  (cytosol)
   Genes: WP_042215253.1

7. Sulfate adenyltransferase, EC 2.7.7.4
   ATP + GTP + H2O + Sulfate → Adenosine 5'-phosphosulfate + GDP + Phosphate + Diphosphate  (cytosol)
   Genes: WP_042213187.1 or (WP_042213567.1 and WP_042214666.1)

8. Adenylyl-sulfate kinase, EC 2.7.1.25
   Adenosine 5'-phosphosulfate + ATP → ADP + H+ + 3'-Phosphoadenylyl sulfate  (cytosol)
   Genes: WP_042213578.1 or WP_042214886.1 or WP_052405603.1 or (WP_042213567.1 and WP_042214666.1)

9. Phosphoadenylyl-sulfate reductase (thioredoxin), EC 1.8.4.8
   3'-Phosphoadenylyl sulfate + Reduced thioredoxin → 2 H+ + Adenosine 3',5'-bisphosphate + Sulfite + Oxidized thioredoxin  (cytosol)
   Genes: WP_042214933.1 or WP_052405567.1

10. 3',5'-bisphosphate nucleotidase, EC 3.1.3.7
   H2O + Adenosine 3',5'-bisphosphate → AMP + Phosphate  (cytosol)
   Genes: WP_042213572.1 or WP_042214664.1

11. Serine O-acetyltransferase, EC 2.3.1.30
   Acetyl-CoA + L-Serine ⇌ O-Acetyl-L-serine + Coenzyme A  (cytosol)
   Genes: WP_042216237.1 or WP_081953298.1

12. O-acetyl-L-serine sulfhydrylase, EC 2.5.1.47
   O-Acetyl-L-serine + Thiosulfate → Acetate + S-Sulfo-L-cysteine  (cytosol)
   Genes: WP_042215253.1 or WP_042216290.1 or WP_081953424.1

13. S-sulfo-L-cysteine sulfite lyase
   2 Reduced glutathione + S-Sulfo-L-cysteine → L-Cysteine + Oxidized glutathione + H+ + Sulfite  (cytosol)